Regulon: M569_12169 targets
Species: Genlisea aurea
Database: PlantRegMap
Method: promoter scan with the factor's binding motif, no further support

Genes with the motif in their promoter (335):
M569_00013, M569_00041, M569_00051, M569_00097, M569_00582, M569_00598, M569_00605, M569_00771, M569_00830, M569_00988, M569_01026, M569_01027, M569_01049, M569_01117, M569_01241, M569_01278, M569_01284, M569_01312, M569_01373, M569_01459, M569_01460, M569_01512, M569_01514, M569_01529, M569_01574,
M569_01678, M569_01699, M569_01704, M569_01728, M569_01764, M569_01785, M569_01786, M569_01825, M569_01828, M569_01908, M569_01946, M569_02030, M569_02075, M569_02091, M569_02316, M569_02419, M569_02421, M569_02536, M569_02585, M569_02587, M569_02588, M569_02618, M569_02619, M569_02721, M569_02739,
M569_02764, M569_02774, M569_02782, M569_02836, M569_02894, M569_02927, M569_02928, M569_03065, M569_03078, M569_03095, M569_03115, M569_03116, M569_03155, M569_03192, M569_03211, M569_03250, M569_03272, M569_03273, M569_03357, M569_03454, M569_03477, M569_03525, M569_03560, M569_03670, M569_03723,
M569_03727, M569_03781, M569_03803, M569_03902, M569_04100, M569_04110, M569_04153, M569_04280, M569_04295, M569_04303, M569_04305, M569_04378, M569_04521, M569_04546, M569_04547, M569_04564, M569_04656, M569_04673, M569_04773, M569_04789, M569_04856, M569_04859, M569_04931, M569_04968, M569_05053,
M569_05113, M569_05132, M569_05136, M569_05181, M569_05211, M569_05316, M569_05406, M569_05408, M569_05417, M569_05435, M569_05437, M569_05597, M569_05652, M569_05654, M569_05692, M569_05745, M569_05764, M569_05871, M569_05873, M569_05889, M569_05901, M569_05945, M569_05996, M569_06015, M569_06198,
M569_06293, M569_06295, M569_06308, M569_06322, M569_06345, M569_06515, M569_06563, M569_06573, M569_06577, M569_06596, M569_06677, M569_06808, M569_06842, M569_06843, M569_06921, M569_06928, M569_06932, M569_06954, M569_06995, M569_07003, M569_07025, M569_07141, M569_07152, M569_07282, M569_07289,
M569_07348, M569_07381, M569_07438, M569_07485, M569_07686, M569_07767, M569_07852, M569_07922, M569_08045, M569_08071, M569_08073, M569_08139, M569_08214, M569_08250, M569_08262, M569_08281, M569_08356, M569_08419, M569_08474, M569_08477, M569_08553, M569_08572, M569_08685, M569_08736, M569_08762,
M569_08817, M569_08865, M569_08908, M569_08933, M569_09071, M569_09073, M569_09074, M569_09216, M569_09328, M569_09359, M569_09391, M569_09396, M569_09399, M569_09459, M569_09461, M569_09477, M569_09521, M569_09591, M569_09827, M569_09892, M569_09949, M569_09994, M569_10030, M569_10033, M569_10178,
M569_10316, M569_10456, M569_10499, M569_10512, M569_10586, M569_10683, M569_10716, M569_10811, M569_10956, M569_11012, M569_11016, M569_11020, M569_11021, M569_11098, M569_11131, M569_11203, M569_11215, M569_11258, M569_11298, M569_11339, M569_11394, M569_11435, M569_11538, M569_11546, M569_11645,
M569_11678, M569_11771, M569_11783, M569_11882, M569_11917, M569_11919, M569_11959, M569_12030, M569_12035, M569_12067, M569_12120, M569_12169, M569_12188, M569_12191, M569_12239, M569_12344, M569_12389, M569_12415, M569_12436, M569_12638, M569_12647, M569_12656, M569_12690, M569_12699, M569_12774,
M569_12842, M569_12912, M569_12915, M569_13015, M569_13140, M569_13141, M569_13176, M569_13345, M569_13350, M569_13351, M569_13353, M569_13457, M569_13531, M569_13565, M569_13641, M569_13713, M569_13719, M569_13821, M569_13822, M569_13884, M569_14032, M569_14033, M569_14049, M569_14085, M569_14103,
M569_14107, M569_14158, M569_14314, M569_14315, M569_14339, M569_14407, M569_14428, M569_14435, M569_14437, M569_14439, M569_14648, M569_14650, M569_14685, M569_14719, M569_14746, M569_14774, M569_14777, M569_14831, M569_14865, M569_14889, M569_14938, M569_14952, M569_14997, M569_15183, M569_15197,
M569_15207, M569_15223, M569_15296, M569_15344, M569_15371, M569_15403, M569_15420, M569_15431, M569_15537, M569_15596, M569_15772, M569_15948, M569_15982, M569_16018, M569_16023, M569_16050, M569_16144, M569_16152, M569_16176, M569_16332, M569_16333, M569_16343, M569_16351, M569_16382, M569_16391,
M569_16528, M569_16626, M569_16709, M569_16729, M569_16757, M569_16852, M569_16919, M569_17279, M569_17556, M569_17671
